One subsystem of AGORA2 Lactobacillus siliginis DSM 22696, a genome-scale metabolic model of Lactobacillus siliginis DSM 22696, version 2.01: 4 reactions and 6 genes.
Reactions are grouped by the subsystem they have in other AGORA2 strains.

- ADP [cytoplasm] + 4 H+ [extracellular] + phosphate [cytoplasm] => ATP [cytoplasm] + H2O [cytoplasm] + 3 H+ [cytoplasm]. ATP synthase (four protons for one ATP) (EC 3.6.3.14), encoded by unknown gene and Lactobacillus_siliginis_DSM_22696__.RAST.CDS.1278 and unknown genes and Lactobacillus_siliginis_DSM_22696__.RAST.CDS.1280 and Lactobacillus_siliginis_DSM_22696__.RAST.CDS.1279 and Lactobacillus_siliginis_DSM_22696__.RAST.CDS.1277 and Lactobacillus_siliginis_DSM_22696__.RAST.CDS.1276 and unknown gene.
- H+ + Menaquinone 8 + NADH => Menaquinol 8 + NAD+ in the cytoplasm. NADH dehydrogenase (menaquinone-8 & 0 protons) (EC 1.6.5.3), encoded by Lactobacillus_siliginis_DSM_22696__.RAST.CDS.397.
- H+ + NADH + Ubiquinone-8 => NAD+ + Ubiquinol-8 in the cytoplasm. NADH dehydrogenase (ubiquinone-8 ) (EC 1.6.5.3), encoded by Lactobacillus_siliginis_DSM_22696__.RAST.CDS.397.
- 2-Demethylmenaquinone 8 + H+ + NADH => 2-Demethylmenaquinol 8 + NAD+ in the cytoplasm. NADH dehydrogenase (demethylmenaquinone-8 & 0 protons) (EC 1.6.5.3), encoded by Lactobacillus_siliginis_DSM_22696__.RAST.CDS.397.

Subsystem: Respiration